Organism: Ovis aries

Ligands in cell-cell communication lists:
- ADGRB1: listed by ConnectomeDB2025; inferred from the human pair; PMID 30477585
- OMG: listed by ConnectomeDB2025; inferred from the human pair; PMID 12068310
- RTN4: listed by ConnectomeDB2025; inferred from the human pair; PMID 22133682

Receptor: RTN4RL1